Organism: Pseudoruegeria aquimaris. Proteins placed by automatic annotation (unreviewed entries).

Sub-pathway: L-ornithine and urea from L-arginine
Step 1 of 1: arginase (EC 3.5.3.1). Genes: arcA (PSA7680_00575, A0A1Y5RHV0)
  L-arginine + H2O = urea + L-ornithine [RHEA:20569]

Pathway: urea cycle (nitrogen metabolism) in Pseudoruegeria aquimaris.
